Vitamin B12 metabolism in Bifidobacterium bifidum ERR1022335
Subsystem of AGORA2 Bifidobacterium bifidum ERR1022335, a genome-scale metabolic model of Bifidobacterium bifidum ERR1022335, version 2.01. It holds 10 reactions.

reaction | equation | compartment | EC | gene rule | PMID
Cobinamide adenyltransferase | ATP + Cobinamide + H+ <-> Adenosyl cobinamide + triphosphate(5-) | cytosol | 2.5.1.17 | - | -
Adenosyl cobinamide kinase | Adenosyl cobinamide + ATP -> Adenosyl cobinamide phosphate + ADP + H+ | cytosol | 2.7.1.156 | - | -
Adenosyl cobinamide phosphate guanyltransferase | Adenosyl cobinamide phosphate + GTP + H+ -> Adenosine-GDP-cobinamide + Diphosphate | cytosol | 2.7.1.156 | - | -
Adenosylcobalamin 5-phosphate synthase | Adenosine-GDP-cobinamide + N1-(alpha-D-ribosyl)-5,6-dimethylbenzimidazole -> Adenosylcobalamin + GMP + H+ | cytosol | 3.1.3.73 | - | -
Oxygen Independent coproporphyrinogen-III oxidase | 2 S-Adenosyl-L-methionine + Coproporphyrinogen III -> 2 CO2 + 2 5-Deoxyadenosine + 2 L-methionine + Protoporphyrinogen IX | cytosol | 1.3.99.22 | - | -
protoporphyrinogen oxidase (anaerobic) | 3 Fumarate + Protoporphyrinogen IX -> Protoporphyrin + 3 Succinate | cytosol | 1.3.3.4 | - | -
alpha-ribazole 5-phosphate phosphatase | N1-(5-Phospho-alpha-D-ribosyl)-5,6-dimethylbenzimidazole + H2O -> phosphate + N1-(alpha-D-ribosyl)-5,6-dimethylbenzimidazole | cytosol | 3.1.3.- | - | -
uroporphyrinogen methyltransferase | 2 S-Adenosyl-L-methionine + Uroporphyrinogen III -> 2 S-Adenosyl-L-homocysteine + dihydrosirohydrochlorin + H+ | cytosol | 2.1.1.107 | - | -
sirohydrochlorin dehydrogenase (NAD) | dihydrosirohydrochlorin + NAD+ -> H+ + NADH + sirohydrochlorin | cytosol | 1.3.1.76, 2.1.1.107 | - | -
sirohydrochlorin ferrochelatase | Fe2+ + sirohydrochlorin -> 3 H+ + Siroheme | cytosol | 2.1.1.107, 1.3.1.76, 4.99.1.4 | - | -